Gut microbiome atlas model msp_0807: Reactions with no subsystem (part 1 of 2)
Organism: unclassified Clostridiales 4 (metagenomic species pangenome msp_0807)
400 reactions.

1. Triphosphate phosphohydrolase, EC 3.6.1.25, 3.6.1.1
   Phosphate + PPi => H2O + Triphosphate  (cytosol)

2. adenylate kinase (Inorganic triphosphate), EC 2.7.4.3
   AMP + H+ + Triphosphate <=> ADP + PPi  (cytosol)

3. Adenosine 3',5'-bisphosphate 3'(2')-phosphohydrolase, EC 3.1.3.7
   H2O + Adenosine 3-5-bisphosphate => Phosphate + AMP + H+  (cytosol)

4. S-Adenosyl-L-homocysteine aminohydrolase, EC 3.5.4.28
   NH3 + S-Inosyl-L-homocysteine => H2O + S-Adenosyl-homocysteine + H+  (cytosol)

5. uroporphyrinogen methyltransferase, EC 2.1.1.107
   2 S-Adenosyl-L-methionine + UroporphyrinogenIII <=> 2 S-Adenosyl-homocysteine + 4 H+ + Sirohydrochlorin  (cytosol)

6. sirohydrochlorin ferrochelatase
   Fe2+ + Sirohydrochlorin <=> 2 H+ + Siroheme  (cytosol)

7. Biomass_Bacteria
   54.613 H2O + 59.98 ATP + 0.001787 NAD + 4.5e-05 NADH + 0.000335 NADPH + 0.000112 NADP + 0.000168 CoA + 0.01128 NH3 + 0.000223 FAD + 0.000223 Pyridoxal phosphate + 0.000223 S-Adenosyl-L-methionine + 0.000279 Acetyl-CoA + 0.2557 L-Glutamate + 0.000223 Heme + 0.003008 Mn2+ + 0.5953 Glycine + 0.003008 Zn2+ + 0.4991 L-Alanine + 0.2091 GTP + 0.3334 L-Lysine + 0.2342 L-Aspartate + 0.000223 GSH + 0.00376 Sulfate + 0.2874 L-Arginine + 0.1298 CTP + 0.2557 L-Glutamine + 0.2097 L-Serine + 0.000223 TPP + 0.003008 Cu2+ + 0.1493 L-Methionine + 0.1401 UTP + 0.004512 Ca2+ + 0.05523 L-Tryptophan + 0.18 L-Phenylalanine + 0.134 L-Tyrosine + 3.1e-05 Malonyl-CoA + 9.8e-05 Succinyl-CoA + 0.08899 L-Cysteine + 0.000223 Tetrahydrofolate + 0.004512 Cl- + 0.4378 L-Leucine + 0.02481 dATP + 0.03327 Putrescine + 0.0921 L-Histidine + 0.000223 5-10-Methylenetetrahydrofolate + 0.2148 L-Proline + 0.2342 L-Asparagine + 0.003008 Co2+ + 0.4119 L-Valine + 0.2465 L-Threonine + 0.000223 10-Formyltetrahydrofolate + 0.000223 Chorismate + 0.000223 Riboflavin + 0.02561 dGTP + 0.007519 Mg + 0.006744 Spermidine + 0.2823 L-Isoleucine + 0.000223 5-Methyltetrahydrofolate + 0.02561 dCTP + 0.02481 TTP + 0.000223 Siroheme + 5.5e-05 Bactoprenyl diphosphate + 0.006767 Fe2+ + 0.006767 fe3 + 0.001345 two linked disacharide tripeptide murein units (uncrosslinked, middle of chain) + 0.000605 two disacharide linked murein units, tripeptide crosslinked tetrapeptide (A2pm->D-ala) (middle of chain) + 0.005381 two linked disacharide tetrapeptide murein units (uncrosslinked, middle of chain) + 0.005448 two disacharide linked murein units, tetrapeptide corsslinked tetrapeptide (A2pm->D-ala) (middle of chain) + 0.000673 three disacharide linked murein units (tetrapeptide crosslinked tetrapeptide (A2pm->D-ala) & tetrapeptide corsslinked tetrapeptide (A2pm->D-ala)) (middle of chain) => 59.81 ADP + 58.8062 Phosphate + 0.7498 PPi + 59.81 H+ + Biomass  (cytosol)

8. Acetamide amidohydrolase, EC 3.5.1.4
   H2O + Acetamide => NH3 + Acetate  (cytosol)

9. O-Acetylhomoserine succinate-lyase (adding cysteine), EC 2.5.1.48
   Selenocysteine + O-Acetylhomoserine <=> Acetate + H+ + Selenocystathionine  (cytosol)

10. Selenocystathionine Lysteine-lyase (deaminating), EC 4.4.1.1
   H2O + Selenocystathionine <=> NH3 + 2-Oxobutyrate + Selenocysteine  (cytosol)

11. 2-oxobutanoate:ferredoxin 2-oxidoreductase (CoA-propionylating), EC 1.2.7.1, 1.2.7.2
   CoA + 2-Oxobutyrate + Oxidizedferredoxin <=> CO2 + H+ + Propionyl-CoA + Reducedferredoxin  (cytosol)

12. Ferredoxin:NADP+ oxidoreductase, EC 1.18.1.2
   NADP + H+ + Reducedferredoxin <=> NADPH + Oxidizedferredoxin  (cytosol)

13. Reduced ferredoxin:H+ oxidoreductase, EC 1.12.7.2
   2 Oxidizedferredoxin + H2 => 2 H+ + 2 Reducedferredoxin  (cytosol)

14. 2-oxoglutarate synthase (rev), EC 1.2.7.3
   CO2 + H+ + Succinyl-CoA + Reducedferredoxin <=> CoA + 2-Oxoglutarate + Oxidizedferredoxin  (cytosol)

15. 4-Hydroxy-L-glutamate:2-oxoglutarate aminotransferase, EC 2.6.1.23, 2.6.1.1
   2-Oxoglutarate + 4-Hydroxy-L-glutamate <=> L-Glutamate + 4-Hydroxy-2-oxoglutarate  (cytosol)

16. 10-Formyltetrahydrofolate:L-glutamate ligase (ADP-forming), EC 6.3.2.12, 6.3.2.17
   ATP + L-Glutamate + 10-Formyltetrahydrofolate => ADP + Phosphate + H+ + 10-Formyl-THF-L-glutamate  (cytosol)

17. 10-Formyltetrahydrofolyl L-glutamate:L-glutamate gamma-ligase, EC 6.3.2.17
   ATP + L-Glutamate + 10-Formyl-THF-L-glutamate => ADP + Phosphate + H+ + 10-Formyl-THF-polyglutamate  (cytosol)

18. rxn11732, EC 1.1.1.95
   NADH + 2-Oxoglutarate + H+ => NAD + 2-Hydroxyglutarate  (cytosol)

19. rxn05938, EC 1.2.7.1
   CoA + Pyruvate + Oxidizedferredoxin => CO2 + Acetyl-CoA + H+ + Reducedferredoxin  (cytosol)

20. Acetyl-CoA:maltose O-acetyltransferase, EC 2.3.1.79
   Acetyl-CoA + Maltose => CoA + Acetyl-maltose  (cytosol)

21. Acetyl-CoA:kanamycin-B N6'-acetyltransferase, EC 2.3.1.82
   Acetyl-CoA + Bekanamycin => CoA + H+ + N6'-Acetylkanamycin-B  (cytosol)

22. KAS8, EC 2.3.1.41
   14 NADPH + Acetyl-CoA + 20 H+ + 7 Malonyl-CoA => 6 H2O + 14 NADP + 8 CoA + 7 CO2 + Palmitate  (cytosol)

23. b-ketoacyl synthetase (n-C14:0), EC 2.3.1.41
   12 NADPH + Acetyl-CoA + 17 H+ + 6 Malonyl-CoA => 5 H2O + 12 NADP + 7 CoA + 6 CO2 + Myristic acid  (cytosol)

24. Acyl-CoA:beta-D-galactoside 6-acetyltransferase, EC 2.3.1.18
   Acetyl-CoA + beta-D-Galactoside => CoA + 6-Acetyl-beta-D-galactoside  (cytosol)

25. Acetyl-CoA:carbon-dioxide ligase (ADP-forming), EC 6.4.1.2
   Acetyl-CoA + Carboxybiotin-carboxyl-carrier protein => Malonyl-CoA + Holo-[carboxylase]  (cytosol)

26. KAS1, EC 2.3.1.41
   10 NADPH + 14 H+ + 5 Malonyl-CoA + Isobutyryl-CoA => 4 H2O + 10 NADP + 6 CoA + 5 CO2 + fa1  (cytosol)

27. FACOAL140(ISO), EC 6.2.1.3
   ATP + CoA + H+ + fa1 => PPi + AMP + fa1coa  (cytosol)

28. G3POA_BS, EC 2.3.1.15
   Glycerol-3-phosphate + 0.1 Palmitoyl-CoA + 0.03 strcoa + 0.03 Myristoyl-CoA + 0.07 fa11coa + 0.17 fa12coa + 0.01 fa1coa + 0.2 fa3coa + 0.34 fa4coa + 0.05 fa6coa <=> CoA + 0.01 1ag3p_BS  (cytosol)

29. glycerol-3-phosphate O-acyltransferase, EC 2.3.1.15
   Glycerol-3-phosphate + 0.1 Palmitoyl-CoA + 0.03 strcoa + 0.03 Myristoyl-CoA + 0.07 Iso-C17:0 CoA + 0.17 Anteiso-C17:0 CoA + 0.01 Iso-C14:0 CoA + 0.2 Iso-C15:0 CoA + 0.34 Anteiso-C15:0 CoA + 0.05 Iso-C16:0 CoA <=> CoA + 0.01 1ag3p_BS  (cytosol)

30. isotetradecanoyl-glycerol-3-phosphate O-acyltransferase, EC 2.3.1.15
   Glycerol-3-phosphate + fa1coa => CoA + 1-isotetradecanoyl-sn-glycerol 3-phosphate  (cytosol)

31. isotetradecanoyl-1-acylglycerol-3-phosphate O-acyltransferase, EC 2.3.1.51
   fa1coa + 1-isotetradecanoyl-sn-glycerol 3-phosphate => CoA + 1,2-diisotetradecanoyl-sn-glycerol 3-phosphate  (cytosol)

32. isotetradecanoyl-phosphatidate cytidylyltransferase, EC 2.7.7.41
   CTP + 1,2-diisotetradecanoyl-sn-glycerol 3-phosphate <=> PPi + CDP-1,2-diisotetradecanoylglycerol  (cytosol)

33. isotetradecanoyl-CDPdiacylglycerol:sn-glycerol-3-phosphate 3-phosphatidyltransferase, EC 2.7.8.5
   Glycerol-3-phosphate + CDP-1,2-diisotetradecanoylglycerol => CMP + Diisotetradecanoylphosphatidylglycerophosphate  (cytosol)

34. fatty-acid--CoA ligase (Iso-C14:0), EC 6.2.1.3
   ATP + CoA + H+ + fa1 => PPi + AMP + Iso-C14:0 CoA  (cytosol)

35. KAS11, EC 2.3.1.41
   12 NADPH + 17 H+ + 6 Malonyl-CoA + Isovaleryl-CoA => 5 H2O + 12 NADP + 7 CoA + 6 CO2 + fa11  (cytosol)

36. FACOAL170(ISO), EC 6.2.1.3
   ATP + CoA + H+ + fa11 => PPi + AMP + fa11coa  (cytosol)

37. isoheptadecanoyl-glycerol-3-phosphate O-acyltransferase, EC 2.3.1.15
   Glycerol-3-phosphate + fa11coa => CoA + 1-isoheptadecanoyl-sn-glycerol 3-phosphate  (cytosol)

38. isoheptadecanoyl-1-acylglycerol-3-phosphate O-acyltransferase, EC 2.3.1.51
   fa11coa + 1-isoheptadecanoyl-sn-glycerol 3-phosphate => CoA + 1,2-diisoheptadecanoyl-sn-glycerol 3-phosphate  (cytosol)

39. isoheptadecanoyl-phosphatidate cytidylyltransferase, EC 2.7.7.41
   CTP + 1,2-diisoheptadecanoyl-sn-glycerol 3-phosphate <=> PPi + CDP-1,2-diisoheptadecanoylglycerol  (cytosol)

40. isoheptadecanoyl-CDPdiacylglycerol:sn-glycerol-3-phosphate 3-phosphatidyltransferase, EC 2.7.8.5
   Glycerol-3-phosphate + CDP-1,2-diisoheptadecanoylglycerol => CMP + Diisoheptadecanoylphosphatidylglycerophosphate  (cytosol)

41. fatty-acid--CoA ligase (Iso-C17:0), EC 6.2.1.3
   ATP + CoA + H+ + fa11 => PPi + AMP + Iso-C17:0 CoA  (cytosol)

42. KAS12, EC 2.3.1.41
   12 NADPH + 17 H+ + 6 Malonyl-CoA + 2-Methylbutyryl-CoA => 5 H2O + 12 NADP + 7 CoA + 6 CO2 + fa12  (cytosol)

43. FACOAL170(anteiso), EC 6.2.1.3
   ATP + CoA + H+ + fa12 => PPi + AMP + fa12coa  (cytosol)

44. anteisoheptadecanoyl-glycerol-3-phosphate O-acyltransferase, EC 2.3.1.15
   Glycerol-3-phosphate + fa12coa => CoA + 1-anteisoheptadecanoyl-sn-glycerol 3-phosphate  (cytosol)

45. anteisoheptadecanoyl-1-acylglycerol-3-phosphate O-acyltransferase, EC 2.3.1.51
   fa12coa + 1-anteisoheptadecanoyl-sn-glycerol 3-phosphate => CoA + 1,2-dianteisoheptadecanoyl-sn-glycerol 3-phosphate  (cytosol)

46. anteisoheptadecanoyl-phosphatidate cytidylyltransferase, EC 2.7.7.41
   CTP + 1,2-dianteisoheptadecanoyl-sn-glycerol 3-phosphate <=> PPi + CDP-1,2-dianteisoheptadecanoylglycerol  (cytosol)

47. anteisoheptadecanoyl-CDPdiacylglycerol:sn-glycerol-3-phosphate 3-phosphatidyltransferase, EC 2.7.8.5
   Glycerol-3-phosphate + CDP-1,2-dianteisoheptadecanoylglycerol => CMP + Dianteisoheptadecanoylphosphatidylglycerophosphate  (cytosol)

48. fatty-acid--CoA ligase (anteiso-C17:0), EC 6.2.1.3
   ATP + CoA + H+ + fa12 => PPi + AMP + Anteiso-C17:0 CoA  (cytosol)

49. KAS3, EC 2.3.1.41
   10 NADPH + 14 H+ + 5 Malonyl-CoA + Isovaleryl-CoA => 4 H2O + 10 NADP + 6 CoA + 5 CO2 + fa3  (cytosol)

50. FACOAL150(ISO), EC 6.2.1.3
   ATP + CoA + H+ + fa3 => PPi + AMP + fa3coa  (cytosol)

51. isopentadecanoyl-glycerol-3-phosphate O-acyltransferase, EC 2.3.1.15
   Glycerol-3-phosphate + fa3coa => CoA + 1-isopentadecanoyl-sn-glycerol 3-phosphate  (cytosol)

52. isopentadecanoyl-1-acylglycerol-3-phosphate O-acyltransferase, EC 2.3.1.51
   fa3coa + 1-isopentadecanoyl-sn-glycerol 3-phosphate => CoA + 1,2-diisopentadecanoyl-sn-glycerol 3-phosphate  (cytosol)

53. isopentadecanoyl-phosphatidate cytidylyltransferase, EC 2.7.7.41
   CTP + 1,2-diisopentadecanoyl-sn-glycerol 3-phosphate <=> PPi + CDP-1,2-diisopentadecanoylglycerol  (cytosol)

54. isopentadecanoyl-CDPdiacylglycerol:sn-glycerol-3-phosphate 3-phosphatidyltransferase, EC 2.7.8.5
   Glycerol-3-phosphate + CDP-1,2-diisopentadecanoylglycerol => CMP + Diisopentadecanoylphosphatidylglycerophosphate  (cytosol)

55. fatty-acid--CoA ligase (Iso-C15:0), EC 6.2.1.3
   ATP + CoA + H+ + fa3 => PPi + AMP + Iso-C15:0 CoA  (cytosol)

56. KAS4, EC 2.3.1.41
   10 NADPH + 14 H+ + 5 Malonyl-CoA + 2-Methylbutyryl-CoA => 4 H2O + 10 NADP + 6 CoA + 5 CO2 + fa4  (cytosol)

57. FACOAL150(anteiso), EC 6.2.1.3
   ATP + CoA + H+ + fa4 => PPi + AMP + fa4coa  (cytosol)

58. anteisopentadecanoyl-glycerol-3-phosphate O-acyltransferase, EC 2.3.1.15
   Glycerol-3-phosphate + fa4coa => CoA + 1-anteisopentadecanoyl-sn-glycerol 3-phosphate  (cytosol)

59. anteisopentadecanoyl-1-acylglycerol-3-phosphate O-acyltransferase, EC 2.3.1.51
   fa4coa + 1-anteisopentadecanoyl-sn-glycerol 3-phosphate => CoA + 1,2-dianteisopentadecanoyl-sn-glycerol 3-phosphate  (cytosol)

60. anteisopentadecanoyl-phosphatidate cytidylyltransferase, EC 2.7.7.41
   CTP + 1,2-dianteisopentadecanoyl-sn-glycerol 3-phosphate <=> PPi + CDP-1,2-dianteisopentadecanoylglycerol  (cytosol)

61. anteisopentadecanoyl-CDPdiacylglycerol:sn-glycerol-3-phosphate 3-phosphatidyltransferase, EC 2.7.8.5
   Glycerol-3-phosphate + CDP-1,2-dianteisopentadecanoylglycerol => CMP + Dianteisopentadecanoylphosphatidylglycerophosphate  (cytosol)

62. fatty-acid--CoA ligase (anteiso-C15:0), EC 6.2.1.3
   ATP + CoA + H+ + fa4 => PPi + AMP + Anteiso-C15:0 CoA  (cytosol)

63. KAS6, EC 2.3.1.41
   12 NADPH + 17 H+ + 6 Malonyl-CoA + Isobutyryl-CoA => 5 H2O + 12 NADP + 7 CoA + 6 CO2 + fa6  (cytosol)

64. FACOAL160(ISO), EC 6.2.1.3
   ATP + CoA + H+ + fa6 => PPi + AMP + fa6coa  (cytosol)

65. isohexadecanoyl-glycerol-3-phosphate O-acyltransferase, EC 2.3.1.15
   Glycerol-3-phosphate + fa6coa => CoA + 1-isohexadecanoyl-sn-glycerol 3-phosphate  (cytosol)

66. isohexadecanoyl-1-acylglycerol-3-phosphate O-acyltransferase, EC 2.3.1.51
   fa6coa + 1-isohexadecanoyl-sn-glycerol 3-phosphate => CoA + 1,2-diisohexadecanoyl-sn-glycerol 3-phosphate  (cytosol)

67. isohexadecanoyl-phosphatidate cytidylyltransferase, EC 2.7.7.41
   CTP + 1,2-diisohexadecanoyl-sn-glycerol 3-phosphate <=> PPi + CDP-1,2-diisohexadecanoylglycerol  (cytosol)

68. isohexadecanoyl-CDPdiacylglycerol:sn-glycerol-3-phosphate 3-phosphatidyltransferase, EC 2.7.8.5
   Glycerol-3-phosphate + CDP-1,2-diisohexadecanoylglycerol => CMP + Diisohexadecanoylphosphatidylglycerophosphate  (cytosol)

69. fatty-acid--CoA ligase (Iso-C16:0), EC 6.2.1.3
   ATP + CoA + H+ + fa6 => PPi + AMP + Iso-C16:0 CoA  (cytosol)

70. b-ketoacyl synthetase (Anteiso-C17:1), EC 2.3.1.41
   11 NADPH + 16 H+ + 6 Malonyl-CoA + 2-Methylbutyryl-CoA <=> 5 H2O + 11 NADP + 7 CoA + 6 CO2 + Fatty acid (Anteiso-C17:1)  (cytosol)

71. fatty-acid--CoA ligase (anteiso-C17:1), EC 6.2.1.3
   ATP + CoA + Fatty acid (Anteiso-C17:1) => PPi + AMP + Anteiso-C17:1 CoA  (cytosol)

72. b-ketoacyl synthetase (n-C18:0), EC 2.3.1.41
   16 NADPH + Acetyl-CoA + 23 H+ + 8 Malonyl-CoA => 7 H2O + 16 NADP + 9 CoA + 8 CO2 + ocdca  (cytosol)

73. fatty-acid-CoA ligase (octadecanoate transport via vectoral Co-A coupling), EC 6.2.1.3
   ATP + CoA + H+ + ocdca => PPi + AMP + strcoa  (cytosol)

74. stearoyl-1-acylglycerol-3-phosphate O-acyltransferase, EC 2.3.1.51
   strcoa + 1-octadecanoyl-sn-glycerol 3-phosphate => CoA + 1,2-dioctadecanoyl-sn-glycerol 3-phosphate  (cytosol)

75. CDP-diacylglycerol synthetase (n-C18:0), EC 2.7.7.41
   CTP + 1,2-dioctadecanoyl-sn-glycerol 3-phosphate <=> PPi + CDP-1,2-dioctadecanoylglycerol  (cytosol)

76. Phosphatidylglycerol synthase (n-C18:0), EC 2.7.8.5
   Glycerol-3-phosphate + CDP-1,2-dioctadecanoylglycerol <=> CMP + Phosphatidylglycerophosphate dioctadecanoyl  (cytosol)

77. b-ketoacyl synthetase (n-C18:1), EC 2.3.1.41
   15 NADPH + Acetyl-CoA + 22 H+ + 8 Malonyl-CoA => 7 H2O + 15 NADP + 9 CoA + 8 CO2 + octadecenoate  (cytosol)

78. fatty-acid-CoA ligase (octadecenoate transport via vectoral Co-A coupling), EC 6.2.1.3
   ATP + CoA + H+ + octadecenoate => PPi + AMP + Octadecenoyl-CoA  (cytosol)

79. b-ketoacyl synthetase (Iso-C16:1), EC 2.3.1.41
   11 NADPH + 16 H+ + 6 Malonyl-CoA + Isobutyryl-CoA <=> 5 H2O + 11 NADP + 7 CoA + 6 CO2 + Fatty acid (Iso-C16:1)  (cytosol)

80. fatty-acid--CoA ligase (Iso-C16:1), EC 6.2.1.3
   ATP + CoA + Fatty acid (Iso-C16:1) => PPi + AMP + Iso-C16:1 CoA  (cytosol)

81. b-ketoacyl synthetase (n-C16:1), EC 2.3.1.41
   13 NADPH + Acetyl-CoA + 19 H+ + 7 Malonyl-CoA => 6 H2O + 13 NADP + 8 CoA + 7 CO2 + hexadecenoate  (cytosol)

82. fatty-acid-CoA ligase (hexadecenoate transport via vectoral Co-A coupling), EC 6.2.1.3
   ATP + CoA + H+ + hexadecenoate => PPi + AMP + Hexadecenoyl-CoA  (cytosol)

83. b-ketoacyl synthetase (Iso-C17:1), EC 2.3.1.41
   11 NADPH + 16 H+ + 6 Malonyl-CoA + Isovaleryl-CoA <=> 5 H2O + 11 NADP + 7 CoA + 6 CO2 + Fatty acid (Iso-C17:1)  (cytosol)

84. fatty-acid--CoA ligase (Iso-C17:1), EC 6.2.1.3
   ATP + CoA + Fatty acid (Iso-C17:1) => PPi + AMP + Iso-C17:1 CoA  (cytosol)

85. D-glucose O-acetyltransferase, EC 2.3.1.79
   Acetyl-CoA + D-Glucose => CoA + 6-Acetyl-D-glucose  (cytosol)

86. Spermidine acetyltransferase (N8), EC 2.3.1.57
   Acetyl-CoA + Spermidine => CoA + H+ + N8-Acetylspermidine  (cytosol)

87. Spermidine acetyltransferase (spermine), EC 2.3.1.57
   2 Acetyl-CoA + Spermine => 2 CoA + 2 H+ + N1,N12-Diacetylspermine  (cytosol)

88. acetyl-CoA:phosphinothricin N-acetyltransferase, EC 2.3.1.183
   Acetyl-CoA + Phosphinothricin <=> CoA + N-Acetylphinothricin  (cytosol)

89. 6-Phospho-beta-D-glucosyl-(1,4)-D-gluxose glucohydrolase, EC 3.2.1.86
   H2O + cellobiose 6-phoshate => D-Glucose + D-glucose-6-phosphate  (cytosol)

90. Amylomaltase (maltohexaose), EC 2.4.1.25
   Maltose + Maltohexaose <=> D-Glucose + Maltoheptaose  (cytosol)

91. Glucokinase, EC 2.7.1.2
   ATP + D-Glucose => ADP + beta-D-Glucose 6-phosphate  (cytosol)

92. beta-glucosidase (methyl-alpha-D-glucoside), EC 3.2.1.21
   H2O + alpha-Methyl-D-glucoside <=> D-Glucose + Methanol  (cytosol)

93. beta-glucosidase, EC 3.2.1.21
   H2O + beta-Methylglucoside <=> D-Glucose + Methanol  (cytosol)

94. Protein-L-glutamate-O4-methyl-ester acylhydrolase, EC 3.1.1.61
   H2O + Protein glutamate methyl ester <=> H+ + Methanol + Protein glutamate  (cytosol)

95. S-Adenosyl-L-methionine:protein-L-glutamate O-methyltransferase, EC 2.1.1.80
   S-Adenosyl-L-methionine + Protein glutamate => S-Adenosyl-homocysteine + Protein glutamate methyl ester  (cytosol)

96. D-Glucose-6-phosphate ketol-isomerase, EC 5.3.1.9
   D-glucose-6-phosphate <=> D-fructose-6-phosphate  (cytosol)

97. CTP:D-fructose-6-phosphate 1-phosphotransferase, EC 2.7.1.11
   CTP + D-fructose-6-phosphate => CDP + D-fructose-1,6-bisphosphate  (cytosol)

98. CTP:pyruvate O2-phosphotransferase, EC 2.7.1.40
   Phosphoenolpyruvate + CDP => Pyruvate + CTP  (cytosol)

99. Cystathionine L-homocysteine-lyase (deaminating), EC 4.4.1.8
   H2O + Cystathionine <=> NH3 + Pyruvate + Homocysteine  (cytosol)

100. PDH2, EC 1.2.7.1
   CoA + Pyruvate + FMN + H+ => CO2 + Acetyl-CoA + FMNH2  (cytosol)

101. TMDSf, EC 2.1.1.45
   5-10-Methylenetetrahydrofolate + dUMP + FMNH2 <=> FMN + Tetrahydrofolate + dTMP  (cytosol)

102. glycine-cleavage system (lipoamide) irreversible, mitochondrial, EC 2.1.2.10
   Tetrahydrofolate + S-aminomethyldihydrolipoamide <=> NH3 + 5-10-Methylenetetrahydrofolate + Dihydrolipoamide  (cytosol)

103. 5-Methyltetrahyfrofolate:(acceptor) oxidoreductase, EC 1.5.1.20, 1.7.99.5
   5-10-Methylenetetrahydrofolate + FADH2 <=> FAD + 5-Methyltetrahydrofolate  (cytosol)

104. 5,10-Methylenetetrahydrofolate:tRNA-UpsiC, EC 2.1.1.74
   5-10-Methylenetetrahydrofolate + FADH2 + tRNA UpsiC => FAD + Tetrahydrofolate + tRNA TpsiC  (cytosol)

105. Hypothetical enzyme
   H2O + Pyruvate + Glyceraldehyde3-phosphate => Phosphate + CO2 + 1-Deoxy-D-xylulose  (cytosol)

106. thiazole synthesis from xylulose
   L-Tyrosine + L-Cysteine + 1-Deoxy-D-xylulose => H2O + CO2 + NH3 + Pyruvate + 2 H+ + 4-Methyl-5--2-hydroxyethyl-thiazole + 4-Hydroxy-benzylalcohol  (cytosol)

107. rxn90004, EC 2.7.1.40
   Pyruvate + dCTP <=> Phosphoenolpyruvate + dCDP  (cytosol)

108. UTP:pyruvate O2-phosphotransferase, EC 2.7.1.40
   UDP + Phosphoenolpyruvate => Pyruvate + UTP  (cytosol)

109. rxn90005, EC 2.7.1.40
   Pyruvate + TTP <=> Phosphoenolpyruvate + dTDP  (cytosol)

110. ITP:pyruvate O2-phosphotransferase, EC 2.7.1.40
   Phosphoenolpyruvate + IDP => Pyruvate + ITP  (cytosol)

111. ITP:D-fructose-6-phosphate 1-phosphotransferase, EC 2.7.1.11
   ITP + D-fructose-6-phosphate => IDP + D-fructose-1,6-bisphosphate  (cytosol)

112. adentylate kinase (ITP), EC 2.7.4.3
   AMP + ITP <=> ADP + IDP  (cytosol)

113. ITP:Sedoheptulose 7-phosphate 1-phosphotransferase, EC 2.7.1.11
   ITP + Sedoheptulose7-phosphate => IDP + Sedoheptulose 1,7-bisphosphate  (cytosol)

114. UTP:D-fructose-6-phosphate 1-phosphotransferase, EC 2.7.1.11
   UTP + D-fructose-6-phosphate => UDP + D-fructose-1,6-bisphosphate  (cytosol)

115. UTP:Sedoheptulose 7-phosphate 1-phosphotransferase, EC 2.7.1.11
   UTP + Sedoheptulose7-phosphate => UDP + Sedoheptulose 1,7-bisphosphate  (cytosol)

116. UDP-N-acetylglucosamine diphosphorylase, EC 2.7.7.23
   UTP + N-Acetyl-D-glucosamine1-phosphate <=> PPi + UDP-N-acetyl-D-galactosamine  (cytosol)

117. UDP-N-acetyl-D-galactosamine pyrophosphohydrolase (periplasm), EC 3.6.1.45
   H2O + UDP-N-acetyl-D-galactosamine => UMP + N-Acetyl-D-galactosamine 1-phosphate  (cytosol)

118. UDPMurAc(oyl-L-Ala-D-gamma-Glu-L-Lys-D-Ala-D-Ala):undecaprenyl-, EC 2.7.8.13
   Undecaprenylphosphate + UDP-N-acetylmuramoyl-L-alanyl-D-glutamyl-L-lysyl-D-alanyl-D-alanine <=> UMP + N-acetylmuramoyl-L-alanyl-D-glutamyl-L-lysyl-D-alanyl-D-alanine-diphosphoundecaprenol  (cytosol)

119. UDP-N-acetylglucosamine-N-acetylmuramyl-(pentapeptide)pyrophosphoryl-undecaprenol N-acetylglucosamine transferase, EC 2.4.1.227
   UDP-N-acetylglucosamine + N-acetylmuramoyl-L-alanyl-D-glutamyl-L-lysyl-D-alanyl-D-alanine-diphosphoundecaprenol <=> UDP + Undecaprenyl-diphospho-N-acetylmuramoyl-(N-acetylglucosamine)-L-alanyl-D-glutamyl-L-lysyl-D-alanyl-D-alanine  (cytosol)

120. Undecaprenyl-diphospho-N-acetylmuramoyl-(N-acetylglucosamine)-, EC 6.3.1.2
   ATP + NH3 + Undecaprenyl-diphospho-N-acetylmuramoyl-(N-acetylglucosamine)-L-alanyl-D-glutamyl-L-lysyl-D-alanyl-D-alanine => ADP + Phosphate + H+ + Undecaprenyl-diphospho-N-acetylmuramoyl-(N-acetylglucosamine)-L-alanyl-D-glutaminyl-L-lysyl-D-alanyl-D-alanine  (cytosol)

121. 4-hydroxy-benzyl-alcohol dehydrogenase
   NAD + 4-Hydroxy-benzylalcohol <=> NADH + H+ + p-Hydroxybenzaldehyde  (cytosol)

122. CTP:Sedoheptulose 7-phosphate 1-phosphotransferase, EC 2.7.1.11
   CTP + Sedoheptulose7-phosphate => CDP + Sedoheptulose 1,7-bisphosphate  (cytosol)

123. CDP-diacylglycerol synthetase (n-C12:0), EC 2.7.7.41
   CTP + 1,2-didodecanoyl-sn-glycerol 3-phosphate <=> PPi + CDP-1,2-didodecanoylglycerol  (cytosol)

124. Phosphatidylglycerol synthase (n-C12:0), EC 2.7.8.5
   Glycerol-3-phosphate + CDP-1,2-didodecanoylglycerol <=> CMP + Phosphatidylglycerophosphate didodecanoyl  (cytosol)

125. CDP-diacylglycerol synthetase (n-C14:0), EC 2.7.7.41
   CTP + 1,2-ditetradecanoyl-sn-glycerol 3-phosphate <=> PPi + CDP-1,2-ditetradecanoylglycerol  (cytosol)

126. Phosphatidylglycerol synthase (n-C14:0), EC 2.7.8.5
   Glycerol-3-phosphate + CDP-1,2-ditetradecanoylglycerol <=> CMP + Phosphatidylglycerophosphate ditetradecanoyl  (cytosol)

127. CDP-diacylglycerol synthetase (n-C14:1), EC 2.7.7.41
   CTP + 1,2-ditetradec-7-enoyl-sn-glycerol 3-phosphate <=> PPi + CDP-1,2-ditetradec-7-enoylglycerol  (cytosol)

128. Phosphatidylglycerol synthase (n-C14:1), EC 2.7.8.5
   Glycerol-3-phosphate + CDP-1,2-ditetradec-7-enoylglycerol <=> CMP + Phosphatidylglycerophosphate ditetradec-7-enoyl  (cytosol)

129. CDP-diacylglycerol synthetase (n-C16:0), EC 2.7.7.41
   CTP + 1,2-dihexadecanoyl-sn-glycerol 3-phosphate <=> PPi + CDP-1,2-dihexadecanoylglycerol  (cytosol)

130. Phosphatidylglycerol synthase (n-C16:0), EC 2.7.8.5
   Glycerol-3-phosphate + CDP-1,2-dihexadecanoylglycerol => CMP + Phosphatidylglycerophosphate dihexadecanoyl  (cytosol)

131. CDP-diacylglycerol synthetase (n-C16:1), EC 2.7.7.41
   CTP + 1,2-dihexadec-9-enoyl-sn-glycerol 3-phosphate <=> PPi + CDP-1,2-dihexadec-9-enoylglycerol  (cytosol)

132. Phosphatidylglycerol synthase (n-C16:1), EC 2.7.8.5
   Glycerol-3-phosphate + CDP-1,2-dihexadec-9-enoylglycerol <=> CMP + Phosphatidylglycerophosphate dihexadec-9-enoyl  (cytosol)

133. CDP-diacylglycerol synthetase (n-C18:1), EC 2.7.7.41
   CTP + 1,2-dioctadec-11-enoyl-sn-glycerol 3-phosphate <=> PPi + CDP-1,2-dioctadec-11-enoylglycerol  (cytosol)

134. Phosphatidylglycerol synthase (n-C18:1), EC 2.7.8.5
   Glycerol-3-phosphate + CDP-1,2-dioctadec-11-enoylglycerol <=> CMP + Phosphatidylglycerophosphate dioctadec-11-enoyl  (cytosol)

135. ribonucleoside-triphosphate reductase (CTP) (flavodoxin)
   CTP + flavodoxin (reduced) <=> H2O + dCTP + flavodoxin (oxidized)  (cytosol)

136. flavodoxin reductase (NADPH), EC 1.18.1.2
   NADPH + H+ + flavodoxin (oxidized) <=> NADP + flavodoxin (reduced)  (cytosol)

137. ribonucleoside-triphosphate reductase (ATP) (flavodoxin)
   ATP + flavodoxin (reduced) <=> H2O + dATP + flavodoxin (oxidized)  (cytosol)

138. rxn90003, EC 2.7.2.3
   H+ + dATP + 3-Phosphoglycerate <=> dADP + 1,3-Bisphospho-D-glycerate  (cytosol)

139. rxn90002, EC 2.7.2.3
   H+ + 3-Phosphoglycerate + dGTP <=> 1,3-Bisphospho-D-glycerate + dGDP  (cytosol)

140. mevalonate kinase (ctp), EC 2.7.1.36
   CTP + Mevalonic acid => CDP + 5-phosphomevalonate  (cytosol)

141. phosphopantothenate-cysteine ligase, EC 6.3.2.5
   CTP + L-Cysteine + 4-phosphopantothenate => Phosphate + H+ + CDP + (R)-4'-Phosphopantothenoyl-L-cysteine  (cytosol)

142. Glycerophosphodiester glycerophosphohydrolase, EC 3.1.4.46
   H2O + Glycerophosphodiester => Alcohol + Glycerol-3-phosphate  (cytosol)

143. thiol-containing-reductant:hydroperoxide oxidoreductase, EC 1.11.1.15
   H2O + Alcohol + R-S-S-R => 2 RSH + ROOH  (cytosol)

144. thiol-containing-reductant:hydroperoxide oxidoreductase, EC 1.11.1.15
   2 RSH + ROOH <=> H2O + ROH + R-S-S-R  (cytosol)

145. glycerol-3-phosphate acyltransferase (C12:0), EC 2.3.1.15
   Glycerol-3-phosphate + Dodecanoyl-ACP => ACP + 1-dodecanoyl-sn-glycerol 3-phosphate  (cytosol)

146. 1-tetradec-7-enoyl-sn-glycerol 3-phosphate O-acyltransferase (n-C14:1), EC 2.3.1.51
   Tetradecenoyl-ACP + 1-tetradec-7-enoyl-sn-glycerol 3-phosphate <=> ACP + 1,2-ditetradec-7-enoyl-sn-glycerol 3-phosphate  (cytosol)

147. 1-octadec-7-enoyl-sn-glycerol 3-phosphate O-acyltransferase (n-C18:1), EC 2.3.1.51
   Octadecenoyl-ACP + 1-octadec-11-enoyl-sn-glycerol 3-phosphate <=> ACP + 1,2-dioctadec-11-enoyl-sn-glycerol 3-phosphate  (cytosol)

148. glycerol-3-phosphate acyltransferase (C14:1), EC 2.3.1.15
   Glycerol-3-phosphate + Tetradecenoyl-ACP <=> ACP + 1-tetradec-7-enoyl-sn-glycerol 3-phosphate  (cytosol)

149. glycerol-3-phosphate acyltransferase (C18:1), EC 2.3.1.15
   Glycerol-3-phosphate + Octadecenoyl-ACP <=> ACP + 1-octadec-11-enoyl-sn-glycerol 3-phosphate  (cytosol)

150. b-ketoacyl synthetase (Iso-C13:0), EC 2.3.1.41
   6 NADPH + 9 H+ + 3 Malonyl-acyl-carrierprotein- + Iso-C7:0 ACP <=> 3 H2O + 6 NADP + 3 CO2 + 3 ACP + Iso-C13:0 ACP  (cytosol)

151. b-ketoacyl synthetase (Iso-C14:0), EC 2.3.1.41
   8 NADPH + 12 H+ + 4 Malonyl-acyl-carrierprotein- + Iso-C6:0 ACP <=> 4 H2O + 8 NADP + 4 CO2 + 4 ACP + Iso-C14:0 ACP  (cytosol)

152. b-ketoacyl synthetase (Iso-C15:0), EC 2.3.1.41
   8 NADPH + 12 H+ + 4 Malonyl-acyl-carrierprotein- + Iso-C7:0 ACP <=> 4 H2O + 8 NADP + 4 CO2 + 4 ACP + iso-C15:0 ACP  (cytosol)

153. b-ketoacyl synthetase (C15:0), EC 2.3.1.41
   10 NADPH + 15 H+ + 5 Malonyl-acyl-carrierprotein- + Fatty Acid (n-C5:0 ACP) <=> 5 H2O + 10 NADP + 5 CO2 + 5 ACP + pentadecanoyl-ACP (n-C15:0ACP)  (cytosol)

154. b-ketoacyl synthetase (Iso-C16:0), EC 2.3.1.41
   10 NADPH + 15 H+ + 5 Malonyl-acyl-carrierprotein- + Iso-C6:0 ACP <=> 5 H2O + 10 NADP + 5 CO2 + 5 ACP + Iso-C16:0 ACP  (cytosol)

155. b-ketoacyl synthetase (Iso-C17:0), EC 2.3.1.41
   10 NADPH + 15 H+ + 5 Malonyl-acyl-carrierprotein- + Iso-C7:0 ACP <=> 5 H2O + 10 NADP + 5 CO2 + 5 ACP + Iso-C17:0 ACP  (cytosol)

156. b-ketoacyl synthetase (C17:0), EC 2.3.1.41
   12 NADPH + 18 H+ + 6 Malonyl-acyl-carrierprotein- + Fatty Acid (n-C5:0 ACP) <=> 6 H2O + 12 NADP + 6 CO2 + 6 ACP + heptadecanoyl-ACP (n-C17:0ACP)  (cytosol)

157. Lysophospholipase L1 (2-acylglycerophosphotidate, n-C18:1) (periplasm), EC 3.1.1.5
   H2O + 1-octadec-11-enoyl-sn-glycerol 3-phosphate => H+ + Glycerol-3-phosphate + octadecenoate  (cytosol)

158. glycerol-3-phosphate acyltransferase (C14:0), EC 2.3.1.15
   Glycerol-3-phosphate + Myristoyl-ACP => ACP + 1-tetradecanoyl-sn-glycerol 3-phosphate  (cytosol)

159. 1-tetradecanoyl-sn-glycerol 3-phosphate O-acyltransferase (n-C14:0), EC 2.3.1.51
   Myristoyl-ACP + 1-tetradecanoyl-sn-glycerol 3-phosphate => ACP + 1,2-ditetradecanoyl-sn-glycerol 3-phosphate  (cytosol)

160. Lysophospholipase L1 (2-acylglycerophosphotidate, n-C14:0) (periplasm), EC 3.1.1.5
   H2O + 1-tetradecanoyl-sn-glycerol 3-phosphate => H+ + Glycerol-3-phosphate + Myristic acid  (cytosol)

161. glycerol-3-phosphate acyltransferase (C16:0), EC 2.3.1.15
   Glycerol-3-phosphate + Palmitoyl-ACP => ACP + 1-hexadecanoyl-sn-glycerol 3-phosphate  (cytosol)

162. 1-hexadecanoyl-sn-glycerol 3-phosphate O-acyltransferase (n-C16:0), EC 2.3.1.51
   Palmitoyl-ACP + 1-hexadecanoyl-sn-glycerol 3-phosphate => ACP + 1,2-dihexadecanoyl-sn-glycerol 3-phosphate  (cytosol)

163. Lysophospholipase L1 (2-acylglycerophosphotidate, n-C16:0) (periplasm), EC 3.1.1.5
   H2O + 1-hexadecanoyl-sn-glycerol 3-phosphate => H+ + Glycerol-3-phosphate + Palmitate  (cytosol)

164. glycerol-3-phosphate acyltransferase (C16:1), EC 2.3.1.15
   Glycerol-3-phosphate + Hexadecenoyl-ACP => ACP + 1-hexadec-9-enoyl-sn-glycerol 3-phosphate  (cytosol)

165. 1-hexadec-7-enoyl-sn-glycerol 3-phosphate O-acyltransferase (n-C16:1), EC 2.3.1.51
   Hexadecenoyl-ACP + 1-hexadec-9-enoyl-sn-glycerol 3-phosphate => ACP + 1,2-dihexadec-9-enoyl-sn-glycerol 3-phosphate  (cytosol)

166. Lysophospholipase L1 (2-acylglycerophosphotidate, n-C16:1) (periplasm), EC 3.1.1.5
   H2O + 1-hexadec-9-enoyl-sn-glycerol 3-phosphate => H+ + Glycerol-3-phosphate + hexadecenoate  (cytosol)

167. glycerol-3-phosphate acyltransferase (C18:0), EC 2.3.1.15
   Glycerol-3-phosphate + Octadecanoyl-ACP => ACP + 1-octadecanoyl-sn-glycerol 3-phosphate  (cytosol)

168. 1-octadecanoyl-sn-glycerol 3-phosphate O-acyltransferase (n-C18:0), EC 2.3.1.51
   Octadecanoyl-ACP + 1-octadecanoyl-sn-glycerol 3-phosphate => ACP + 1,2-dioctadecanoyl-sn-glycerol 3-phosphate  (cytosol)

169. Lysophospholipase L1 (2-acylglycerophosphotidate, n-C18:0) (periplasm), EC 3.1.1.5
   H2O + 1-octadecanoyl-sn-glycerol 3-phosphate => H+ + Glycerol-3-phosphate + ocdca  (cytosol)

170. palmitoyl-glycerol-3-phosphate O-acyltransferase, EC 2.3.1.15
   Glycerol-3-phosphate + Palmitoyl-CoA => CoA + 1-hexadecanoyl-sn-glycerol 3-phosphate  (cytosol)

171. palmitoyl-1-acylglycerol-3-phosphate O-acyltransferase, EC 2.3.1.51
   Palmitoyl-CoA + 1-hexadecanoyl-sn-glycerol 3-phosphate => CoA + 1,2-dihexadecanoyl-sn-glycerol 3-phosphate  (cytosol)

172. myristoyl-glycerol-3-phosphate O-acyltransferase, EC 2.3.1.15
   Glycerol-3-phosphate + Myristoyl-CoA => CoA + 1-tetradecanoyl-sn-glycerol 3-phosphate  (cytosol)

173. myristoyl-1-acylglycerol-3-phosphate O-acyltransferase, EC 2.3.1.51
   Myristoyl-CoA + 1-tetradecanoyl-sn-glycerol 3-phosphate => CoA + 1,2-ditetradecanoyl-sn-glycerol 3-phosphate  (cytosol)

174. Lysophospholipase L1 (2-acylglycerophosphotidate, n-C14:1) (periplasm), EC 3.1.1.5
   H2O + 1-tetradec-7-enoyl-sn-glycerol 3-phosphate => H+ + Glycerol-3-phosphate + tetradecenoate  (cytosol)

175. fatty-acid-CoA ligase (tetradecenoate transport via vectoral Co-A coupling), EC 6.2.1.3
   ATP + CoA + H+ + tetradecenoate => PPi + AMP + Tetradecenoyl-CoA  (cytosol)

176. 1-tetradecanoyl-sn-glycerol 3-phosphate O-acyltransferase (n-C12:0), EC 2.3.1.51
   Dodecanoyl-ACP + 1-dodecanoyl-sn-glycerol 3-phosphate => ACP + 1,2-didodecanoyl-sn-glycerol 3-phosphate  (cytosol)

177. Lysophospholipase L1 (2-acylglycerophosphotidate, n-C12:0) (periplasm), EC 3.1.1.5
   H2O + 1-dodecanoyl-sn-glycerol 3-phosphate => H+ + Glycerol-3-phosphate + ddca  (cytosol)

178. fatty-acid-CoA ligase (dodecanoate transport via vectoral Co-A coupling), EC 6.2.1.3
   ATP + CoA + H+ + ddca => PPi + AMP + Lauroyl-CoA  (cytosol)

179. D-Galactose:NAD+ 1-oxidoreductase, EC 1.1.1.21
   NADH + Dulcose => NAD + 3 H+ + Galactose  (cytosol)

180. aldose-1-epimerase, EC 5.1.3.3
   beta D-Galactose <=> Galactose  (cytosol)

181. D-Galactose:NADP+ 1-oxidoreductase, EC 1.1.1.21
   NADPH + Dulcose => NADP + 3 H+ + Galactose  (cytosol)

182. sn-Glycero-3-phospho-1-inositol glycerophosphohydrolase, EC 3.1.4.44, 3.1.4.46
   H2O + sn-glycero-3-Phospho-1-inositol => Glycerol-3-phosphate + L-Inositol  (cytosol)

183. S-(5-deoxy-D-ribos-5-yl)-L-homocysteine homocysteine-lyase, EC 4.4.1.21
   H2O + S-Ribosylhomocysteine => D-Ribose + Homocysteine  (cytosol)

184. citrate hydro-lyase, EC 4.2.1.3
   Citrate <=> Isocitrate  (cytosol)

185. Lactose 6-phosphate galactohydrolase, EC 3.2.1.23
   H2O + Lactose-6-phosphate => Phosphate + H+ + LACT  (cytosol)

186. Lactose galactohydrolase, EC 3.2.1.108, 3.2.1.23
   H2O + LACT => D-Glucose + Galactose  (cytosol)

187. butanoate:NAD+ delta2-oxidoreductase, EC 1.3.1.31
   NADH + H+ + 2-Butenoate => NAD + Butyrate  (cytosol)

188. Isomaltose 6-alpha-D-glucanohydrolase, EC 3.2.1.10
   H2O + Brachiose => 2 D-Glucose  (cytosol)

189. N-Acyl-O-acetylneuraminate O-acetylesterase, EC 3.1.1.53
   H2O + N-Acetyl-O-acetylneuraminate => Acetate + H+ + Neu5Ac  (cytosol)

190. Pyrimidine-nucleoside:orthophosphate alpha-D-ribosyltransferase, EC 2.4.2.2
   Phosphate + N-D-Ribosylpyrimidine <=> Pyrimidine + Ribose 1-phosphate  (cytosol)

191. Purine nucleoside:orthophosphate ribosyltransferase, EC 2.4.2.1
   Phosphate + H+ + Nebularine <=> Purine + Ribose 1-phosphate  (cytosol)

192. O-Succinyl-L-homoserine succinate-lyase (adding cysteine), EC 2.5.1.48, 4.2.99.9
   Succinate + Cystathionine <=> L-Cysteine + O-Succinyl-L-homoserine  (cytosol)

193. Lactaldehyde:NAD+ 1-oxidoreductase, EC 1.1.1.21
   NADH + H+ + 2-Oxopropanal => NAD + Lactaldehyde  (cytosol)

194. Propane-1,2-diol:NAD+ 1-oxidoreductase, EC 1.1.1.21
   NADPH + H+ + Lactaldehyde => NADP + 1,2-Propanediol  (cytosol)

195. 2-Acyl-sn-glycero-3-phosphocholine acylhydrolase, EC 3.1.1.5
   H2O + 3-Lysolecithin => Carboxylic acid + H+ + Glycerophosphocholine  (cytosol)

196. (R)-10-Hydroxystearate 10-hydro-lyase, EC 4.2.1.53
   H2O + Oleate => (R)-10-Hydroxystearate  (cytosol)

197. dTDPglucose 4-epimerase, EC 5.1.3.2
   dTDPglucose <=> dTDP-galactose  (cytosol)

198. 3'-Ribonucleotide phosphohydrolase, EC 3.1.3.6
   H2O + 3'-Ribonucleotide => Phosphate + H+ + Ribonucleoside  (cytosol)

199. 1-Palmitoylglycerol-3-phosphate:NADP+ oxidoreductase, EC 1.1.1.101
   NADPH + H+ + Palmitoylglycerone phosphate => NADP + 1-Palmitoylglycerol 3-phosphate  (cytosol)

200. Nucleoside-2',3'-cyclic-phosphate 3'-nucleotidohydrolase, EC 3.1.4.16
   H2O + 2',3'-Cyclic nucleotide => Nucleoside 3'-phosphate  (cytosol)

201. Galactosylglycerol galactohydrolase, EC 3.2.1.23
   H2O + Galactosylglycerol => Glycerol + Galactose  (cytosol)

202. (S,S)-Butane-2,3-diol:NAD+ oxidoreductase, EC 1.1.1.76
   NAD + (S,S)-2,3-Butanediol <=> NADH + H+ + (S)-Acetoin  (cytosol)

203. Digalactosylceramide galactohydrolase, EC 3.2.1.22
   H2O + Digalactosylceramide => Galactose + Cerebroside  (cytosol)